MapMan bin: Protein biosynthesis > aminoacyl-tRNA synthetase activities > serine-tRNA ligase
Species: Quercus lobata
Database: MapMan bin assignment (PLAZA 5.0)
Identifier: 17.2.18
Parent bin: Protein biosynthesis > aminoacyl-tRNA synthetase activities

Genes assigned to this bin (4):
SRS, LOC115993643, LOC115974307, LOC115979965
